Organism: Candidatus Methylomirabilis lanthanidiphila. Proteins placed by automatic annotation (unreviewed entries).

Member: preQ1 synthase (EC 1.7.1.13). Genes: queF (MELA_01406, A0A564ZI64)
  7-aminomethyl-7-carbaguanine + 2 NADP(+) = 7-cyano-7-carbaguanine + 2 NADPH + 3 H(+) [RHEA:13409]
Member: tRNA-guanosine(34) preQ1 transglycosylase (EC 2.4.2.29). Genes: tgt (MELA_00579, A0A564ZGB5)
  7-aminomethyl-7-carbaguanine + guanosine(34) in tRNA = 7-aminomethyl-7-carbaguanosine(34) in tRNA + guanine [RHEA:24104]
Member: epoxyqueuosine reductase (EC 1.17.99.6). Genes: queG (MELA_01164, A0A564ZHH3)
  epoxyqueuosine(34) in tRNA + AH2 = queuosine(34) in tRNA + A + H2O [RHEA:32159]

Pathway: tRNA-queuosine biosynthesis (trna modification) in Candidatus Methylomirabilis lanthanidiphila.
